Organism: Sorghum bicolor
Source: MapMan bin assignment (PLAZA 5.0)

Genes assigned to this bin (5):
LOC8057535 LOC8060198 LOC8074162 LOC8077550 LOC8085681

MapMan bin: External stimuli response > symbiont > symbiosis signalling pathway > transcription factor (NIN)
Identifier: 26.10.1.8
Parent bin: External stimuli response > symbiont > symbiosis signalling pathway
